5-methoxycarbonylmethyl-2-thiouridine-tRNA biosynthesis in Escovopsis weberi

Class: tRNA modification. Proteins placed by automatic annotation (unreviewed entries).

Member: molybdopterin synthase sulfurtransferase (EC 2.8.1.11); molybdopterin-synthase adenylyltransferase (EC 2.7.7.80). Genes: uba4 (ESCO_004462, A0A0M8N4X5)
  [molybdopterin-synthase sulfur-carrier protein]-C-terminal Gly-Gly-AMP + S-sulfanyl-L-cysteinyl-[cysteine desulfurase] + AH2 = [molybdopterin-synthase sulfur-carrier protein]-C-terminal-Gly-aminoethanethioate + L-cysteinyl-[cysteine desulfurase] + A + AMP + 2 H(+) [RHEA:48612]
  [molybdopterin-synthase sulfur-carrier protein]-C-terminal Gly-Gly + ATP + H(+) = [molybdopterin-synthase sulfur-carrier protein]-C-terminal Gly-Gly-AMP + diphosphate [RHEA:43616]
Member: tRNA carboxymethyluridine synthase (EC 2.3.1.311). Genes: ESCO_001848 (A0A0M9VWE8)
  uridine(34) in tRNA + acetyl-CoA + S-adenosyl-L-methionine + H2O = 5-(carboxymethyl)uridine(34) in tRNA + 5'-deoxyadenosine + L-methionine + CoA + 2 H(+) [RHEA:61020]
Other members. Genes: ESCO_001014 (A0A0M8MSV9), URM1 (ESCO_000385, A0A0M8MUA5), ESCO_006803 (A0A0M8MWC4), NCS6 (ESCO_006491, A0A0M9VS33), ESCO_000384 (A0A0M9VTB7), ESCO_006741 (A0A0M9VVU8), NCS2 (ESCO_001112, A0A0N0RTC7)
